A KEGG organism pathway
Organism: Flavobacterium psychrophilum CSF259-93 (Prokaryotes > Bacteria > Bacteroidota > Flavobacterium)
Derived from the reference map by orthology, which does not show that the pathway is active here.

Reactions
Cyclohexane-1-carboxylate => trans-4-Hydroxycyclohexanecarboxylate. Cyclohexane-1-carboxylate + 2 Reduced ferredoxin + Oxygen + 2 H+ <=> trans-4-Hydroxycyclohexanecarboxylate + 2 Oxidized ferredoxin + H2O (R13327, EC 1.14.15.40). Catalysed by ferredoxin, 2Fe-2S: FPSM_02529.
3-Oxoadipyl-CoA => Succinyl-CoA + Acetyl-CoA. Succinyl-CoA + Acetyl-CoA <=> CoA + 3-Oxoadipyl-CoA (R00829, EC 2.3.1.16). Catalysed by acetyl-CoA acyltransferase: FPSM_01080.
3-Hydroxypimeloyl-CoA => 3-Oxopimeloyl-CoA. 3-Hydroxypimeloyl-CoA + NAD+ <=> 3-Oxopimeloyl-CoA + NADH + H+ (R05305, EC 1.1.1.35). Catalysed by 3-hydroxyacyl-CoA dehydrogenase: FPSM_01082.
3-Oxopimeloyl-CoA => Glutaryl-CoA. 3-Oxopimeloyl-CoA + CoA <=> Glutaryl-CoA + Acetyl-CoA (R05586, EC 2.3.1.16). Catalysed by acetyl-CoA acyltransferase: FPSM_01080.
Glutaryl-CoA => Crotonoyl-CoA. Glutaryl-CoA + Electron-transferring flavoprotein <=> Crotonoyl-CoA + Reduced electron-transferring flavoprotein + CO2 (R02488, EC 1.3.8.6). Catalysed by glutaryl-CoA dehydrogenase: FPSM_00384.
(S)-3-Hydroxybutanoyl-CoA => Acetoacetyl-CoA. (S)-3-Hydroxybutanoyl-CoA + NADP+ <=> Acetoacetyl-CoA + NADPH + H+ (R01976, EC 1.1.1.157). Catalysed by 3-hydroxybutyryl-CoA dehydrogenase: FPSM_01396, FPSM_00888.
Acetoacetyl-CoA => Acetyl-CoA. 2 Acetyl-CoA <=> CoA + Acetoacetyl-CoA (R00238, EC 2.3.1.16, 2.3.1.9). Catalysed by acetyl-CoA C-acetyltransferase: FPSM_01545, FPSM_01228; acetyl-CoA acyltransferase: FPSM_01080.

The pathway described above: Benzoate degradation - Flavobacterium psychrophilum CSF259-93
KEGG pathway fpc00362
Class: Metabolism > Xenobiotics biodegradation and metabolism
